Organism: Petroclostridium X23, genome GCF_030013905.1 (Clostridia); 6 of 6 orthologous groups of one pathway present.

- RnfA, Na+-translocating ferredoxin:NAD+ oxidoreductase RNF, RnfA subunit (COG4657; EC 7.2.1.2): QKW49_RS04360 (WP_282866350.1, 195 aa), QKW49_RS10175 (WP_282867431.1, 193 aa)
  2 reduced [2Fe-2S]-[ferredoxin] + Na(+)(in) + NAD(+) + H(+) = 2 oxidized [2Fe-2S]-[ferredoxin] + Na(+)(out) + NADH
- RnfB, Na+-translocating ferredoxin:NAD+ oxidoreductase RNF, RnfB subunit (COG2878; EC 7.2.1.2): QKW49_RS04355 (WP_282866349.1, 278 aa), QKW49_RS10170 (WP_282867430.1, 324 aa), QKW49_RS16095 (WP_282863683.1, 623 aa)
  2 reduced [2Fe-2S]-[ferredoxin] + Na(+)(in) + NAD(+) + H(+) = 2 oxidized [2Fe-2S]-[ferredoxin] + Na(+)(out) + NADH
- RnfC, Na+-translocating ferredoxin:NAD+ oxidoreductase  RNF, RnfC subunit (COG4656; EC 7.2.1.2): QKW49_RS04380 (WP_282866354.1, 438 aa), QKW49_RS10195 (WP_282867435.1, 443 aa)
  2 reduced [2Fe-2S]-[ferredoxin] + Na(+)(in) + NAD(+) + H(+) = 2 oxidized [2Fe-2S]-[ferredoxin] + Na(+)(out) + NADH
- RnfD, Na+-translocating ferredoxin:NAD+ oxidoreductase  RNF, RnfD subunit (COG4658; EC 7.2.1.2): QKW49_RS04375 (WP_282866353.1, 305 aa), QKW49_RS10190 (WP_282867434.1, 327 aa)
  2 reduced [2Fe-2S]-[ferredoxin] + Na(+)(in) + NAD(+) + H(+) = 2 oxidized [2Fe-2S]-[ferredoxin] + Na(+)(out) + NADH
- RnfE, Na+-translocating ferredoxin:NAD+ oxidoreductase  RNF, RnfE subunit (COG4660; EC 7.2.1.2): QKW49_RS04365 (WP_282866351.1, 203 aa), QKW49_RS10180 (WP_282867432.1, 201 aa)
  2 reduced [2Fe-2S]-[ferredoxin] + Na(+)(in) + NAD(+) + H(+) = 2 oxidized [2Fe-2S]-[ferredoxin] + Na(+)(out) + NADH
- RnfG, Na+-translocating ferredoxin:NAD+ oxidoreductase RNF, RnfG subunit (COG4659; EC 7.2.1.2): QKW49_RS04370 (WP_282866352.1, 180 aa), QKW49_RS10185 (WP_282867433.1, 192 aa)
  2 reduced [2Fe-2S]-[ferredoxin] + Na(+)(in) + NAD(+) + H(+) = 2 oxidized [2Fe-2S]-[ferredoxin] + Na(+)(out) + NADH

Pathway or system: Na+-translocating Fd:NADH oxidoreductase.
